Pathway: Phenylalanine metabolism - Streptomyces leeuwenhoekii
KEGG pathway sle00360
Organism: Streptomyces leeuwenhoekii (Prokaryotes > Bacteria > Actinomycetota > Streptomyces)
Derived from the reference map by orthology, which does not show that the pathway is active here.
Class: Metabolism > Amino acid metabolism

[Phenylacetate degradation, phenylaxetate => acetyl-CoA/succinyl-CoA (module M00878, partly present)]
1. Phenylacetic acid => Phenylacetyl-CoA. ATP + Phenylacetic acid + CoA <=> AMP + Diphosphate + Phenylacetyl-CoA (R02539, EC 6.2.1.30). Catalysed by phenylacetate-CoA ligase: sle_64530.
2. Phenylacetyl-CoA => 2-(1,2-Epoxy-1,2-dihydrophenyl)acetyl-CoA. Phenylacetyl-CoA + Oxygen + NADPH + H+ <=> 2-(1,2-Epoxy-1,2-dihydrophenyl)acetyl-CoA + H2O + NADP+ (R09838, EC 1.14.13.149). Catalysed by ring-1,2-phenylacetyl-CoA epoxidase subunit PaaA: sle_35450; ring-1,2-phenylacetyl-CoA epoxidase subunit PaaB: sle_35460; ring-1,2-phenylacetyl-CoA epoxidase subunit PaaC: sle_35470; ring-1,2-phenylacetyl-CoA epoxidase subunit PaaD: sle_35480; ring-1,2-phenylacetyl-CoA epoxidase subunit PaaE: sle_35490.
3. 2-(1,2-Epoxy-1,2-dihydrophenyl)acetyl-CoA <=> 2-Oxepin-2(3H)-ylideneacetyl-CoA (R09837, EC 5.3.3.18). Catalysed by 2-(1,2-epoxy-1,2-dihydrophenyl)acetyl-CoA isomerase: sle_25980.
4. 2-Oxepin-2(3H)-ylideneacetyl-CoA => 3-Oxo-5,6-dehydrosuberyl-CoA semialdehyde. Reaction R09836. No gene is listed for this step.
5. 3-Oxo-5,6-dehydrosuberyl-CoA semialdehyde => 3-Oxo-5,6-dehydrosuberyl-CoA. Reaction R09820. No gene is listed for this step.
6. 3-Oxo-5,6-dehydrosuberyl-CoA => 5-Carboxy-2-pentenoyl-CoA. 3-Oxo-5,6-dehydrosuberyl-CoA + CoA <=> 5-Carboxy-2-pentenoyl-CoA + Acetyl-CoA (R09839, EC 2.3.1.223). Catalysed by 2-(1,2-epoxy-1,2-dihydrophenyl)acetyl-CoA isomerase: sle_25980.
7. 5-Carboxy-2-pentenoyl-CoA => (3S)-3-Hydroxyadipyl-CoA. 5-Carboxy-2-pentenoyl-CoA + H2O <=> (3S)-3-Hydroxyadipyl-CoA (R06942, EC 4.2.1.17). Catalysed by enoyl-CoA hydratase: sle_39850, sle_61240.
8. (3S)-3-Hydroxyadipyl-CoA => 3-Oxoadipyl-CoA. (3S)-3-Hydroxyadipyl-CoA + NAD+ <=> 3-Oxoadipyl-CoA + NADH + H+ (R06941, EC 1.1.1.157). Catalysed by 3-hydroxybutyryl-CoA dehydrogenase: sle_22900, sle_55240, sle_13000, sle_35400, sle_22700.
9. 3-Oxoadipyl-CoA => Succinyl-CoA. Reaction R00829. No gene is listed for this step.

[Further reactions]
trans-Cinnamate => cis-3-(3-Carboxyethenyl)-3,5-cyclohexadiene-1,2-diol. trans-Cinnamate + Oxygen + NADH + H+ <=> cis-3-(3-Carboxyethenyl)-3,5-cyclohexadiene-1,2-diol + NAD+ (R06783, EC 1.14.12.19). Catalysed by 3-phenylpropionate/trans-cinnamate dioxygenase ferredoxin reductase component: sle_47430, sle_50330; 3-phenylpropionate/trans-cinnamate dioxygenase ferredoxin component: sle_52180.
trans-3-Hydroxycinnamate => trans-2,3-Dihydroxycinnamate. trans-3-Hydroxycinnamate + Oxygen + NADH + H+ <=> trans-2,3-Dihydroxycinnamate + H2O + NAD+ (R06787, EC 1.14.13.127). Catalysed by 3-(3-hydroxy-phenyl)propionate hydroxylase: sle_19000.
4-Hydroxy-2-oxopentanoate => Acetaldehyde. Acetaldehyde + Pyruvate <=> 4-Hydroxy-2-oxopentanoate (R00750, EC 4.1.3.39). Catalysed by 4-hydroxy 2-oxovalerate aldolase: sle_57500.
3-(3-Hydroxyphenyl)propanoic acid => 3-(2,3-Dihydroxyphenyl)propanoate. 3-(3-Hydroxyphenyl)propanoic acid + Oxygen + NADH + H+ <=> 3-(2,3-Dihydroxyphenyl)propanoate + H2O + NAD+ (R06786, EC 1.14.13.127). Catalysed by 3-(3-hydroxy-phenyl)propionate hydroxylase: sle_19000.
Phenylpropanoate => cis-3-(Carboxy-ethyl)-3,5-cyclo-hexadiene-1,2-diol. Phenylpropanoate + Oxygen + NADH + H+ <=> cis-3-(Carboxy-ethyl)-3,5-cyclo-hexadiene-1,2-diol + NAD+ (R06782, EC 1.14.12.19). Catalysed by 3-phenylpropionate/trans-cinnamate dioxygenase ferredoxin reductase component: sle_47430, sle_50330; 3-phenylpropionate/trans-cinnamate dioxygenase ferredoxin component: sle_52180.
Phenylpyruvate <=> L-Phenylalanine. L-Phenylalanine + 2-Oxoglutarate <=> Phenylpyruvate + L-Glutamate (R00694, EC 2.6.1.1, 2.6.1.9). Catalysed by aspartate aminotransferase: sle_29920; histidinol-phosphate aminotransferase: sle_52740, sle_36490, sle_50880.
Phenylpyruvate => 2-Hydroxyphenylacetate. Phenylpyruvate + Oxygen <=> 2-Hydroxyphenylacetate + CO2 (R01372, EC 1.13.11.27). Catalysed by 4-hydroxyphenylpyruvate dioxygenase: sle_11660, sle_43450.
2-Phenylacetamide => Phenylacetic acid. 2-Phenylacetamide + H2O <=> Phenylacetic acid + Ammonia (R02540, EC 3.5.1.4). Catalysed by amidase: sle_08420, sle_14480.
Phenethylamine <=> Phenylacetaldehyde. Phenethylamine + Oxygen + H2O <=> Phenylacetaldehyde + Ammonia + Hydrogen peroxide (R02613, EC 1.4.3.21, 1.4.3.4). Catalysed by monoamine oxidase: sle_53560, sle_03730; primary-amine oxidase: sle_15920.
